Organism: Capsella rubella
Source: PlantRegMap
Method: promoter scan with the factor's binding motif, no further support

Genes with the motif in their promoter (228):
Carubv10005404m.g, Carubv10002906m.g, Carubv10026753m.g, Carubv10021913m.g, Carubv10025966m.g, Carubv10025648m.g, Carubv10022885m.g, Carubv10011988m.g, Carubv10008010m.g, Carubv10010711m.g, Carubv10014064m.g, Carubv10017835m.g, Carubv10019360m.g, Carubv10001680m.g, Carubv10017219m.g, Carubv10003607m.g, Carubv10016240m.g, Carubv10004003m.g, Carubv10006419m.g, Carubv10010189m.g, Carubv10016852m.g, Carubv10022430m.g, Carubv10007510m.g, Carubv10011504m.g, Carubv10012522m.g,
Carubv10010277m.g, Carubv10024569m.g, Carubv10000444m.g, Carubv10015820m.g, Carubv10022003m.g, Carubv10004752m.g, Carubv10006243m.g, Carubv10015316m.g, Carubv10025020m.g, Carubv10010134m.g, Carubv10020528m.g, Carubv10011075m.g, Carubv10012477m.g, Carubv10008104m.g, Carubv10005513m.g, Carubv10008681m.g, Carubv10020814m.g, Carubv10010620m.g, Carubv10011287m.g, Carubv10014974m.g, Carubv10009272m.g, Carubv10002945m.g, Carubv10005925m.g, Carubv10026000m.g, Carubv10020413m.g,
Carubv10001346m.g, Carubv10012868m.g, Carubv10020930m.g, Carubv10013206m.g, Carubv10027612m.g, Carubv10021242m.g, Carubv10017735m.g, Carubv10013574m.g, Carubv10004617m.g, Carubv10028116m.g, Carubv10002053m.g, Carubv10000489m.g, Carubv10013301m.g, Carubv10002184m.g, Carubv10005906m.g, Carubv10025874m.g, Carubv10017409m.g, Carubv10020808m.g, Carubv10020164m.g, Carubv10004814m.g, Carubv10028067m.g, Carubv10013047m.g, Carubv10023196m.g, Carubv10017244m.g, Carubv10026176m.g,
Carubv10009348m.g, Carubv10023557m.g, Carubv10024756m.g, Carubv10014971m.g, Carubv10002576m.g, Carubv10026126m.g, Carubv10024702m.g, Carubv10020279m.g, Carubv10027270m.g, Carubv10024358m.g, Carubv10012804m.g, Carubv10010260m.g, Carubv10010625m.g, Carubv10024623m.g, Carubv10010008m.g, Carubv10003104m.g, Carubv10024781m.g, Carubv10006337m.g, Carubv10027335m.g, Carubv10004440m.g, Carubv10001703m.g, Carubv10018307m.g, Carubv10018503m.g, Carubv10027872m.g, Carubv10011844m.g,
Carubv10017080m.g, Carubv10019830m.g, Carubv10014118m.g, Carubv10006147m.g, Carubv10005953m.g, Carubv10008996m.g, Carubv10017995m.g, Carubv10018156m.g, Carubv10008261m.g, Carubv10025293m.g, Carubv10008772m.g, Carubv10018445m.g, Carubv10003642m.g, Carubv10026901m.g, Carubv10016825m.g, Carubv10003466m.g, Carubv10026916m.g, Carubv10005402m.g, Carubv10019235m.g, Carubv10004443m.g, Carubv10016804m.g, Carubv10011211m.g, Carubv10001570m.g, Carubv10018489m.g, Carubv10012922m.g,
Carubv10018741m.g, Carubv10014501m.g, Carubv10003093m.g, Carubv10018208m.g, Carubv10018481m.g, Carubv10015974m.g, Carubv10001556m.g, Carubv10013876m.g, Carubv10025431m.g, Carubv10011816m.g, Carubv10028052m.g, Carubv10024480m.g, Carubv10009952m.g, Carubv10005870m.g, Carubv10012289m.g, Carubv10006247m.g, Carubv10009360m.g, Carubv10018344m.g, Carubv10003378m.g, Carubv10003766m.g, Carubv10020641m.g, Carubv10009217m.g, Carubv10021546m.g, Carubv10028566m.g, Carubv10026444m.g,
Carubv10004874m.g, Carubv10002949m.g, Carubv10011575m.g, Carubv10011907m.g, Carubv10010930m.g, Carubv10004594m.g, Carubv10011690m.g, Carubv10023824m.g, Carubv10020617m.g, Carubv10011276m.g, Carubv10023512m.g, Carubv10017453m.g, Carubv10008425m.g, Carubv10027385m.g, Carubv10015458m.g, Carubv10012814m.g, Carubv10003521m.g, Carubv10006600m.g, Carubv10025157m.g, Carubv10009534m.g, Carubv10026536m.g, Carubv10013033m.g, Carubv10013847m.g, Carubv10021543m.g, Carubv10019211m.g,
Carubv10010634m.g, Carubv10014868m.g, Carubv10027431m.g, Carubv10017528m.g, Carubv10004742m.g, Carubv10002213m.g, Carubv10015357m.g, Carubv10004787m.g, Carubv10020334m.g, Carubv10002779m.g, Carubv10017595m.g, Carubv10013415m.g, Carubv10016632m.g, Carubv10019819m.g, Carubv10023975m.g, Carubv10000254m.g, Carubv10028555m.g, Carubv10027377m.g, Carubv10005458m.g, Carubv10025358m.g, Carubv10000083m.g, Carubv10004208m.g, Carubv10021055m.g, Carubv10000785m.g, Carubv10019851m.g,
Carubv10018028m.g, Carubv10006122m.g, Carubv10007536m.g, Carubv10008601m.g, Carubv10014684m.g, Carubv10023351m.g, Carubv10028645m.g, Carubv10003173m.g, Carubv10005794m.g, Carubv10020929m.g, Carubv10005599m.g, Carubv10000696m.g, Carubv10015726m.g, Carubv10006954m.g, Carubv10028264m.g, Carubv10001785m.g, Carubv10011933m.g, Carubv10002061m.g, Carubv10026650m.g, Carubv10019842m.g, Carubv10013821m.g, Carubv10016391m.g, Carubv10008651m.g, Carubv10012133m.g, Carubv10021588m.g,
Carubv10005250m.g, Carubv10025542m.g, Carubv10001081m.g

Regulon: Carubv10006436m.g targets
